Pathway: Polyketide sugar unit biosynthesis - Dickeya zeae
KEGG pathway dzc00523
Organism: Dickeya zeae (Prokaryotes > Bacteria > Enterobacteria > Dickeya)
Genes are placed on KEGG's reference pathway by orthology. The organism may not use every step.
Only part of this genome's gene assignments is listed here.
Class: Metabolism > Metabolism of terpenoids and polyketides

## Reactions
dTDP-4-oxo-6-deoxy-D-glucose <=> dTDP-4-dehydro-beta-L-rhamnose (R06514, EC 5.1.3.13). Catalysed by dTDP-4-dehydrorhamnose 3,5-epimerase: W909_06325.

## Modules complete in this genome
dTDP-L-Rha biosynthesis, Glc-1P => dTDP-L-Rha (M00793)
